MapMan bin: Photosynthesis > photophosphorylation > photosystem II > photosynthetic acclimation > non-photochemical quenching (NPQ) > qE/qZ-type quenching > xanthophyll cycle
Species: Arabidopsis thaliana
Database: MapMan bin assignment (MapMan store resource 532)
Identifier: 1.1.1.5.3.1.2
Parent bin: Photosynthesis > photophosphorylation > photosystem II > photosynthetic acclimation > non-photochemical quenching (NPQ) > qE/qZ-type quenching
Child terms with annotated genes: Photosynthesis > photophosphorylation > photosystem II > photosynthetic acclimation > non-photochemical quenching (NPQ) > qE/qZ-type quenching > xanthophyll cycle > violaxanthin de-epoxidase (VDE) (1); Photosynthesis > photophosphorylation > photosystem II > photosynthetic acclimation > non-photochemical quenching (NPQ) > qE/qZ-type quenching > xanthophyll cycle > zeaxanthin epoxidase (ZEP) (1)

Photosynthesis > photophosphorylation > photosystem II > photosynthetic acclimation > non-photochemical quenching (NPQ) > qE/qZ-type quenching > xanthophyll cycle > violaxanthin de-epoxidase (VDE) (1):
- NPQ1 (non-photochemical quenching 1)

Photosynthesis > photophosphorylation > photosystem II > photosynthetic acclimation > non-photochemical quenching (NPQ) > qE/qZ-type quenching > xanthophyll cycle > zeaxanthin epoxidase (ZEP) (1):
ABA1
